One subsystem of Gut microbiome atlas model msp_0989, a genome-scale metabolic model of unclassified Coprococcus (metagenomic species pangenome msp_0989): 5 reactions.
The model file names no subsystems; reactions are grouped by the subsystem or pathway that their identifiers have in BiGG, VMH, KEGG or MetaCyc, so a group may be only a fragment of its pathway.

1. 4-Hydroxyphenylacetate:CoA ligase (AMP-forming), EC 6.2.1.30, 6.2.1.-
   ATP + CoA + H+ + 4-Hydroxyphenylacetate -> PPi + AMP + 4-Hydroxyphenylacetyl-CoA  (cytosol)

2. 4-Hydroxyphenylethanol:NAD+ oxidoreductase, EC 1.1.1.90
   NADH + H+ + 4-Hydroxyphenylacetaldehyde -> NAD + Tyrosol  (cytosol)

3. 5-carboxymethyl-2-hydroxymuconic-semialdehyde:NAD+ oxidoreductase, EC 1.2.1.45, 1.2.1.60
   H2O + NAD + 5-Carboxymethyl-2-hydroxymuconic semialdehyde -> NADH + 2 H+ + 5-Carboxymethyl-2-hydroxymuconate  (cytosol)

4. 5-Carboxymethyl-2-hydroxymuconic-semialdehyde:NADP+ oxidoreductase, EC 1.2.1.45
   H2O + NADP + 5-Carboxymethyl-2-hydroxymuconic semialdehyde -> NADPH + 2 H+ + 5-Carboxymethyl-2-hydroxymuconate  (cytosol)

5. 3,4-Dihydroxyphenylethyleneglycol:NAD+ oxidoreductase, EC 1.1.1.1
   NADH + H+ + 3,4-Dihydroxymandelaldehyde -> NAD + 3,4-Dihydroxyphenylethyleneglycol  (cytosol)

Subsystem: Tyrosine metabolism